Base excision repair - Brevibacillus aydinogluensis
KEGG pathway bayd03410
Organism: Brevibacillus aydinogluensis (Prokaryotes > Bacteria > Bacilli > Brevibacillus)
Derived from the reference map by orthology, which does not show that the pathway is active here.
Only part of this genome's gene assignments is listed here.
Class: Genetic Information Processing > Replication and repair

[Genes]
BSPP4475_06365: putative endonuclease 4 [K01151; EC 3.1.21.2]
BSPP4475_12400: putative endonuclease 4 [K01151; EC 3.1.21.2]
BSPP4475_17190: DNA-3-methyladenine glycosylase [K01247; EC 3.2.2.21]
ligA (BSPP4475_17845): NAD-dependent DNA ligase LigA [K01972; EC 6.5.1.2]
polA (BSPP4475_15055): DNA polymerase I [K02335; EC 2.7.7.7]
mutY (BSPP4475_16920): A/G-specific adenine glycosylase [K03575; EC 3.2.2.31]
BSPP4475_00725: uracil-DNA glycosylase [K03648; EC 3.2.2.27]
BSPP4475_12365: Mismatch-specific DNA-glycosylase [K03649; EC 3.2.2.28]
recJ (BSPP4475_13705): single-stranded-DNA-specific exonuclease [K07462; EC 3.1.-.-]
mutM (BSPP4475_15050): DNA-formamidopyrimidine glycosylase [K10563; EC 3.2.2.23, 4.2.99.18]
nth (BSPP4475_16755): endonuclease III [K10773; EC 3.2.2.-, 4.2.99.18]
